Crown root development

Organism: Phyllostachys edulis
Source: Plant Reactome R-PED-9030680

Inferred computationally, by protein orthology, from the curated rice pathway; names of forms and residue numbers follow that pathway's proteins.

Part of: Root structure development

Steps (the source gives no order):

Step 1. Expression of IAA6
Outputs: Homologues of OsIAA18 - Auxin-responsive Aux/IAA gene family member (LOC_OS05G44810)
Location: nucleoplasm
Where:
  Homologues of OsIAA18 - Auxin-responsive Aux/IAA gene family member (LOC_OS05G44810) = any of PH01000676G0500, PH01001792G0060, PH01000429G1070, PH01000627G0150, PH01004448G0020, PH01000214G1340

Step 2. Expression of FSM
Outputs: Homologues of FSM
Location: nucleoplasm
Where:
  Homologues of FSM = any of PH01000235G0600, PH01000244G0440

Participating genes (8): PH01000214G1340, PH01000235G0600, PH01000244G0440, PH01000429G1070, PH01000627G0150, PH01000676G0500, PH01001792G0060, PH01004448G0020